Organism: Sorghum bicolor
Source: MapMan bin assignment (PLAZA 5.0)

Genes assigned to this bin (2):
- LOC8075567 (dihydroorotase, mitochondrial)
- LOC8071068 (dihydroorotase, mitochondrial)

MapMan bin: Nucleotide metabolism > pyrimidines > de novo biosynthesis > dihydroorotase
Identifier: 6.2.1.3
Parent bin: Nucleotide metabolism > pyrimidines > de novo biosynthesis
